Organism: Ananas comosus
Source: MapMan bin assignment (PLAZA 5.0)

Genes assigned to this bin (1):
- Aco007213

MapMan bin: Protein biosynthesis > ribosome biogenesis > small ribosomal subunit (SSU) > SSU processome > pre-40S ribosomal subunit nuclear assembly > assembly factor (UTP11)
Identifier: 17.1.3.2.1.12
Parent bin: Protein biosynthesis > ribosome biogenesis > small ribosomal subunit (SSU) > SSU processome > pre-40S ribosomal subunit nuclear assembly
